# Lipid metabolism > glycerolipid biosynthesis > phosphatidylcholine > phosphatidylcholine:diacylglycerol cholinephosphotransferase (PDCT)

Organism: Durio zibethinus
Source: MapMan bin assignment (PLAZA 5.0)

Genes assigned to this bin (2):
- Duzib192G0312
- Duzib235G0370

Identifier: 5.2.5.7
Parent bin: Lipid metabolism > glycerolipid biosynthesis > phosphatidylcholine
